Organism: Tripterygium wilfordii
Source: MapMan bin assignment (PLAZA 5.0)

Genes assigned to this bin (2):
- TWI32G1183
- TWI34G0241

MapMan bin: Cellular respiration > tricarboxylic acid cycle > succinate dehydrogenase complex > components > component SDH7
Identifier: 2.3.6.1.7
Parent bin: Cellular respiration > tricarboxylic acid cycle > succinate dehydrogenase complex > components
